Glycerol degradation via glycerol kinase pathway in Cruoricaptor ignavus

Class: Polyol metabolism. Proteins placed by automatic annotation (unreviewed entries).

Sub-pathway: sn-glycerol 3-phosphate from glycerol
Step 1 of 1: glycerol kinase (EC 2.7.1.30). Genes: glpK (SAMN05443429_108140, A0A1M6GCJ6)
  glycerol + ATP = sn-glycerol 3-phosphate + ADP + H(+) [RHEA:21644]
